Fatty acid biosynthesis in Pseudidiomarina planktonica

Class: Lipid metabolism. Proteins placed by automatic annotation (unreviewed entries).

Member: enoyl-[acyl-carrier-protein] reductase (NADH) (EC 1.3.1.9); trans-2-enoyl-CoA reductase (NAD(+)) (EC 1.3.1.44). Genes: fabV (SAMN06297229_0785, A0A1Y6EKQ6)
  a 2,3-saturated acyl-[ACP] + NAD(+) = a (2E)-enoyl-[ACP] + NADH + H(+) [RHEA:10240]
  a 2,3-saturated acyl-CoA + NAD(+) = a (2E)-enoyl-CoA + NADH + H(+) [RHEA:18177]
Member: beta-ketoacyl-[acyl-carrier-protein] synthase III (EC 2.3.1.180). Genes: fabH (SAMN06297229_1264, A0A1Y6EW02), fabH (SAMN06297229_1733, A0A1Y6F3V6)
  malonyl-[ACP] + acetyl-CoA + H(+) = 3-oxobutanoyl-[ACP] + CO2 + CoA [RHEA:12080]
Member: 3-hydroxyacyl-[acyl-carrier-protein] dehydratase (EC 4.2.1.59); trans-2-decenoyl-[acyl-carrier-protein] isomerase (EC 5.3.3.14). Genes: fabA (SAMN06297229_1324, A0A1Y6EWN3)
  a (3R)-hydroxyacyl-[ACP] = a (2E)-enoyl-[ACP] + H2O [RHEA:13097]
  (3R)-hydroxydecanoyl-[ACP] = (2E)-decenoyl-[ACP] + H2O [RHEA:41860]
  (2E)-decenoyl-[ACP] = (3Z)-decenoyl-[ACP] [RHEA:23568]
Member: 3-oxoacyl-[acyl-carrier-protein] reductase (EC 1.1.1.100). Genes: SAMN06297229_1266 (A0A1Y6EWT9)
  a (3R)-hydroxyacyl-[ACP] + NADP(+) = a 3-oxoacyl-[ACP] + NADPH + H(+) [RHEA:17397]
Member: beta-ketoacyl-[acyl-carrier-protein] synthase I (EC 2.3.1.41). Genes: SAMN06297229_0820 (A0A1Y6ERS2)
  a fatty acyl-[ACP] + malonyl-[ACP] + H(+) = a 3-oxoacyl-[ACP] + holo-[ACP] + CO2 [RHEA:22836]
  (3Z)-decenoyl-[ACP] + malonyl-[ACP] + H(+) = 3-oxo-(5Z)-dodecenoyl-[ACP] + holo-[ACP] + CO2 [RHEA:54940]
Other members. Genes: acpP (SAMN06297229_1267, A0A1Y6EYW7), SAMN06297229_2034 (A0A1Y6G1L0)
